Pathway: Pentose and glucuronate interconversions - Paenibacillus riograndensis
KEGG pathway pri00040
Organism: Paenibacillus riograndensis (Prokaryotes > Bacteria > Bacilli > Paenibacillus)
Derived from the reference map by orthology, which does not show that the pathway is active here.
Class: Metabolism > Carbohydrate metabolism

Glucuronate degradation, glucuronate => pyruvate + glyceraldehyde-3P (module M00061, complete in this genome)
Step 1: D-Glucuronate <=> D-Fructuronate (R01482, EC 5.3.1.12). Catalysed by glucuronate isomerase: uxaC3 (PRIO_4880), uxaC1 (PRIO_4794).
Step 2: D-Fructuronate <=> D-Mannonate. D-Mannonate + NAD+ <=> D-Fructuronate + NADH + H+ (R02454, EC 1.1.1.57). Catalysed by fructuronate reductase: PRIO_4881.
Step 3: D-Mannonate <=> 2-Dehydro-3-deoxy-D-gluconate. D-Mannonate <=> 2-Dehydro-3-deoxy-D-gluconate + H2O (R05606, EC 4.2.1.8). Catalysed by mannonate dehydratase: uxuA (PRIO_4882).
Step 4: 2-Dehydro-3-deoxy-D-gluconate <=> 2-Dehydro-3-deoxy-6-phospho-D-gluconate. ATP + 2-Dehydro-3-deoxy-D-gluconate <=> ADP + 2-Dehydro-3-deoxy-6-phospho-D-gluconate (R01541, EC 2.7.1.45). Catalysed by 2-dehydro-3-deoxygluconokinase: kdgK1 (PRIO_3569), kdgK3 (PRIO_5239), PRIO_5963.
Step 5: 2-Dehydro-3-deoxy-6-phospho-D-gluconate <=> Pyruvate + D-Glyceraldehyde 3-phosphate. 2-Dehydro-3-deoxy-6-phospho-D-gluconate <=> D-Glyceraldehyde 3-phosphate + Pyruvate (R05605, EC 4.1.2.14). Catalysed by 2-dehydro-3-deoxyphosphogluconate aldolase / (4S)-4-hydroxy-2-oxoglutarate aldolase: PRIO_5238.

Galacturonate degradation, bacteria, galacturonate => pyruvate + glyceraldehyde-3P (module M00631, complete in this genome)
Step 1: D-Galacturonate <=> D-Tagaturonate (R01983, EC 5.3.1.12). Catalysed by glucuronate isomerase: uxaC3, uxaC1.
Step 2: D-Tagaturonate => D-Altronate. D-Altronate + NAD+ <=> D-Tagaturonate + NADH + H+ (R02555, EC 1.1.1.58). Catalysed by tagaturonate reductase: uxaB (PRIO_4792).
Step 3: D-Altronate => 2-Dehydro-3-deoxy-D-gluconate. D-Altronate <=> 2-Dehydro-3-deoxy-D-gluconate + H2O (R01540, EC 4.2.1.7). Catalysed by altronate hydrolase: uxaA (PRIO_4793).
Step 4: 2-Dehydro-3-deoxy-D-gluconate <=> 2-Dehydro-3-deoxy-6-phospho-D-gluconate. Reaction R01541 (kdgK1, kdgK3, PRIO_5963), as in step 4 of module M00061.
Step 5: 2-Dehydro-3-deoxy-6-phospho-D-gluconate <=> Pyruvate + D-Glyceraldehyde 3-phosphate. Reaction R05605 (PRIO_5238), as in step 5 of module M00061.

Further reactions
* UDP-glucose <=> UDP-glucuronate. UDP-glucose + H2O + 2 NAD+ <=> UDP-glucuronate + 2 NADH + 2 H+ (R00286, EC 1.1.1.22). Catalysed by UDPglucose 6-dehydrogenase: rkpK (PRIO_5459), tuaD (PRIO_1192).
* beta-D-Glucuronoside => D-Glucuronate. H2O + beta-D-Glucuronoside <=> D-Glucuronate + Alcohol (R01478, EC 3.2.1.31). Catalysed by beta-glucuronidase: uidA (PRIO_4996).
* Xylitol <=> D-Xylulose. Xylitol + NAD+ <=> D-Xylulose + NADH + H+ (R01896, EC 1.1.1.14). Catalysed by L-iditol 2-dehydrogenase: ydjJ (PRIO_0917).
* D-Xylulose <=> D-Xylulose 5-phosphate. ATP + D-Xylulose <=> ADP + D-Xylulose 5-phosphate (R01639, EC 2.7.1.17). Catalysed by xylulokinase: xylB5 (PRIO_5932).
* Pectin => Pectate. Pectin + n H2O <=> n Methanol + Pectate (R02362, EC 3.1.1.11). Catalysed by pectinesterase: PRIO_2312.
* D-Glucose 1-phosphate => UDP-glucose. UTP + D-Glucose 1-phosphate <=> Diphosphate + UDP-glucose (R00289, EC 2.7.7.9). Catalysed by UTP--glucose-1-phosphate uridylyltransferase: gtaB3 (PRIO_6203), yngB (PRIO_0695), gtaB1 (PRIO_1181).
* L-Xylulose <=> L-Xylulose 1-phosphate. ATP + L-Xylulose <=> ADP + L-Xylulose 1-phosphate (R01902, EC 2.7.1.5). Catalysed by rhamnulokinase: PRIO_2693, rhaB (PRIO_3924).
* L-Xylulose 1-phosphate <=> Glycerone phosphate + Glycolaldehyde (R01785, EC 4.1.2.19). Catalysed by rhamnulose-1-phosphate aldolase: rhaD (PRIO_3922).
* D-Xylose => D-Xylonolactone. D-Xylose + NAD+ <=> D-Xylonolactone + NADH + H+ (R01429, EC 1.1.1.121, 1.1.1.175). Catalysed by D-xylose 1-dehydrogenase (NADP+, D-xylono-1,5-lactone-forming): PRIO_6414.
* D-Xylonate <=> 2-Dehydro-3-deoxy-D-xylonate. D-Xylonate <=> 2-Dehydro-3-deoxy-D-xylonate + H2O (R02429, EC 4.2.1.82). Catalysed by xylonate dehydratase: yagF (PRIO_4856).
* 2-Dehydro-3-deoxy-D-xylonate <=> Pyruvate. 2-Dehydro-3-deoxy-D-xylonate <=> Pyruvate + Glycolaldehyde (R01782, EC 4.1.2.28). Catalysed by 2-dehydro-3-deoxy-D-pentonate aldolase: yagE (PRIO_4858).
* D-Xylose => D-Xylonolactone. D-Xylose + NADP+ <=> D-Xylonolactone + NADPH + H+ (R01430, EC 1.1.1.179). Catalysed by D-xylose 1-dehydrogenase (NADP+, D-xylono-1,5-lactone-forming): PRIO_6414.
* D-Xylose <=> D-Xylulose (R01432, EC 5.3.1.5). Catalysed by xylose isomerase: xylA7 (PRIO_5933).
* Pectate => 4-(4-Deoxy-alpha-D-gluc-4-enuronosyl)-D-galacturonate. Pectate <=> 4-(4-Deoxy-alpha-D-gluc-4-enuronosyl)-D-galacturonate + Pectate (R02361, EC 4.2.2.2). Catalysed by pectate lyase: PRIO_0316.
* 5-Dehydro-4-deoxy-D-glucuronate <=> (4S)-4,6-Dihydroxy-2,5-dioxohexanoate (R04383, EC 5.3.1.17). Catalysed by 4-deoxy-L-threo-5-hexosulose-uronate ketol-isomerase: kduI (PRIO_3971).
* 4-Deoxy-L-threo-hex-4-enopyranuronate <=> 5-Dehydro-4-deoxy-D-glucuronate (R13196, EC 4.2.99.25). Catalysed by unsaturated pyranuronate lyase: PRIO_6497.
* 2-Dehydro-3-deoxy-D-gluconate <=> (4S)-4,6-Dihydroxy-2,5-dioxohexanoate. 2-Dehydro-3-deoxy-D-gluconate + NAD+ <=> (4S)-4,6-Dihydroxy-2,5-dioxohexanoate + NADH + H+ (R01542, EC 1.1.1.127). Catalysed by 2-dehydro-3-deoxy-D-gluconate 5-dehydrogenase: kduD (PRIO_3973).
* D-Ribulose 5-phosphate <=> D-Xylulose 5-phosphate (R01529, EC 5.1.3.1). Catalysed by ribulose-phosphate 3-epimerase: rpe (PRIO_2943).
* D-Arabinose <=> D-Ribulose (R01577, EC 5.3.1.3). Catalysed by L-fucose/D-arabinose isomerase: fucI (PRIO_2692).
* D-Ribulose 1-phosphate <=> Glycerone phosphate + Glycolaldehyde (R12696, EC 4.1.2.17). Catalysed by L-fuculose-phosphate aldolase: PRIO_2694.
* L-Arabinose <=> L-Ribulose (R01761, EC 5.3.1.4). Catalysed by L-arabinose isomerase: araA2 (PRIO_6705).
* L-Ribulose 5-phosphate <=> L-Xylulose 5-phosphate (R03244, EC 5.1.3.22). Catalysed by L-ribulose-5-phosphate 3-epimerase: PRIO_6658.
* L-Ribulose 5-phosphate <=> D-Xylulose 5-phosphate (R05850, EC 5.1.3.4). Catalysed by L-ribulose-5-phosphate 4-epimerase: sgbE (PRIO_6704).

Compounds on the reference map, across all species
Pyruvate; 2-Oxoglutarate; UDP-glucose; D-Glucose 1-phosphate; Glycerone phosphate; Glycerol; UDP-glucuronate; D-Xylose; D-Glucuronate; D-Ribulose 5-phosphate; 2-Dehydro-3-deoxy-D-gluconate; D-Arabinose; D-Xylulose 5-phosphate; L-Arabinose; Glycolaldehyde; D-Ribulose; D-Xylulose; L-Xylulose; D-Galacturonate; Xylitol; 2,5-Dioxopentanoate; Pectate; Ribitol; D-Lyxose; D-Xylonate; L-Ribulose; D-Mannonate; L-Arabitol; D-Tagaturonate; 3-Dehydro-L-gulonate; Pectin; CDP-ribitol; L-Gulonate; D-Altronate; D-Fructuronate; D-Ribitol 5-phosphate; L-Ribulose 5-phosphate; L-Lyxose; D-Arabitol; D-Xylonolactone; Digalacturonate; L-Glyceraldehyde; D-Xylono-1,4-lactone; beta-D-Glucuronoside; L-Xylulose 5-phosphate; 2-Dehydro-3-deoxy-D-xylonate; 5-Dehydro-4-deoxy-D-glucuronate; (4S)-4,6-Dihydroxy-2,5-dioxohexanoate; (4R,5S)-4,5,6-Trihydroxy-2,3-dioxohexanoate; D-Glucuronate 1-phosphate; L-Xylonate; L-Lyxonate; 4-(4-Deoxy-alpha-D-gluc-4-enuronosyl)-D-galacturonate; L-Xylulose 1-phosphate; 3-Dehydro-L-gulonate 6-phosphate; L-Galactonate; 2-Dehydro-3-deoxy-L-galactonate; D-Ribulose 1-phosphate; 4-Deoxy-L-threo-hex-4-enopyranuronate

Modules complete in this genome
* Glucuronate degradation, glucuronate => pyruvate + glyceraldehyde-3P (M00061)
* Galacturonate degradation, bacteria, galacturonate => pyruvate + glyceraldehyde-3P (M00631)

Related pathways
* Glycolysis / Gluconeogenesis; Citrate cycle (TCA cycle); Pentose phosphate pathway; Galactose metabolism; Ascorbate and aldarate metabolism; Starch and sucrose metabolism; Amino sugar and nucleotide sugar metabolism; Glycerolipid metabolism; Inositol phosphate metabolism; Riboflavin metabolism
